L-threonine biosynthesis in Natrarchaeobius oligotrophus

Class: Amino-acid biosynthesis. Proteins placed by automatic annotation (unreviewed entries).

Sub-pathway: L-threonine from L-aspartate
Step 1 of 5: aspartate kinase (EC 2.7.2.4). Genes: EA472_09935 (A0A3N6MSW8)
  L-aspartate + ATP = 4-phospho-L-aspartate + ADP [RHEA:23776]
Step 4 of 5: homoserine kinase (EC 2.7.1.39). Genes: thrB (EA472_06415, A0A3N6MDV0)
  L-homoserine + ATP = O-phospho-L-homoserine + ADP + H(+) [RHEA:13985]
Step 5 of 5: threonine synthase (EC 4.2.3.1). Genes: EA472_10015 (A0A3N6MAV3)
  O-phospho-L-homoserine + H2O = L-threonine + phosphate [RHEA:10840]

Not placed at a step:
Other members. Genes: EA472_02335 (A0A3N6N3C5)
